Pyridoxine 5'-phosphate biosynthesis in Pelagimonas phthalicica

Class: Cofactor biosynthesis. Proteins placed by automatic annotation (unreviewed entries).

Sub-pathway: pyridoxine 5'-phosphate from D-erythrose 4-phosphate
Step 4 of 5: 4-hydroxythreonine-4-phosphate dehydrogenase (EC 1.1.1.262). Genes: pdxA (TRP8649_02750, A0A238JDX5)
  4-(phosphooxy)-L-threonine + NAD(+) = 3-amino-2-oxopropyl phosphate + CO2 + NADH [RHEA:32275]
Step 5 of 5: pyridoxine 5'-phosphate synthase (EC 2.6.99.2). Genes: pdxJ (TRP8649_00941, A0A238J909)
  3-amino-2-oxopropyl phosphate + 1-deoxy-D-xylulose 5-phosphate = pyridoxine 5'-phosphate + phosphate + 2 H2O + H(+) [RHEA:15265]
